TRNA-queuosine biosynthesis in Pasteurella testudinis DSM 23072

Class: tRNA modification. Proteins placed by automatic annotation (unreviewed entries).

Member: preQ1 synthase (EC 1.7.1.13). Genes: queF (SAMN05660772_00916, A0A1W1V0S6)
  7-aminomethyl-7-carbaguanine + 2 NADP(+) = 7-cyano-7-carbaguanine + 2 NADPH + 3 H(+) [RHEA:13409]
Member: tRNA-guanosine(34) preQ1 transglycosylase (EC 2.4.2.29). Genes: tgt (SAMN05660772_01479, A0A1W1VA39)
  7-aminomethyl-7-carbaguanine + guanosine(34) in tRNA = 7-aminomethyl-7-carbaguanosine(34) in tRNA + guanine [RHEA:24104]
Member: S-adenosylmethionine:tRNA ribosyltransferase-isomerase (EC 2.4.99.17). Genes: queA (SAMN05660772_01478, A0A1W1V9V3)
  7-aminomethyl-7-carbaguanosine(34) in tRNA + S-adenosyl-L-methionine = epoxyqueuosine(34) in tRNA + adenine + L-methionine + 2 H(+) [RHEA:32155]
Member: epoxyqueuosine reductase (EC 1.17.99.6). Genes: queH (SAMN05660772_01539, A0A1W1VBF5)
  epoxyqueuosine(34) in tRNA + AH2 = queuosine(34) in tRNA + A + H2O [RHEA:32159]
